Organism: Setaria viridis
Source: MapMan bin assignment (PLAZA 5.0)

Genes assigned to this bin (1):
- LOC117858084 (probable tRNA N6-adenosine threonylcarbamoyltransferase, mitochondrial)

MapMan bin: RNA processing > RNA modification > N6-threonylcarbamoylation > mitochondrial tRNA threonylcarbamoyl transferase
Identifier: 16.5.2.3
Parent bin: RNA processing > RNA modification > N6-threonylcarbamoylation
